Exopolysaccharide biosynthesis - Hafnia paralvei
KEGG pathway hpar00543
Organism: Hafnia paralvei (Prokaryotes > Bacteria > Enterobacteria > Hafnia)
Projected from a reference pathway through KEGG orthologs, so not all of it need apply to this organism.
Only part of this genome's gene assignments is listed here.
Class: Metabolism > Glycan biosynthesis and metabolism

Extracellular polysaccharides or exopolysaccharides (EPS) are diverse macromolecules synthesized by microorganisms and secreted into the surrounding environment. Major parts of biofilms for bacterial communities are formed by exopolysaccharides, such as colonic acid, alginate, Psl polysaccharide, poly-N-acetyl-glucosamine and vibrio polysaccharide. Other examples of EPSs include amylovoran and stewartan in plant-pathogenic bacteria, as well as industrially used xanthan.

Genes:
* AL518_04255: serine O-acetyltransferase [K00640; EC 2.3.1.30]
* AL518_03905: UDP-N-acetylglucosamine--undecaprenyl-phosphate N-acetylglucosaminephosphotransferase [K02851; EC 2.7.8.33, 2.7.8.35]
* AL518_03855: lipopolysaccharide N-acetylmannosaminouronosyltransferase [K02852; EC 2.4.1.180]
* pgaC (AL518_18335): poly-beta-1,6-N-acetyl-D-glucosamine synthase [K11936; EC 2.4.1.-]
* AL518_03865: TDP-N-acetylfucosamine:lipid II N-acetylfucosaminyltransferase [K12582; EC 2.4.1.325]
